L-serine biosynthesis in Marnyiella aurantia

Class: Amino-acid biosynthesis. Proteins placed by automatic annotation (unreviewed entries).

Sub-pathway: L-serine from 3-phospho-D-glycerate
Step 2 of 3: phosphoserine transaminase (EC 2.6.1.52). Genes: serC (H2507_01690, A0A7D7QV73)
  O-phospho-L-serine + 2-oxoglutarate = 3-phosphooxypyruvate + L-glutamate [RHEA:14329]
  4-(phosphooxy)-L-threonine + 2-oxoglutarate = (R)-3-hydroxy-2-oxo-4-phosphooxybutanoate + L-glutamate [RHEA:16573]
